Gluconeogenesis in Halarchaeum nitratireducens

Class: Carbohydrate biosynthesis. Proteins placed by automatic annotation (unreviewed entries).

Member: pyruvate, water dikinase (EC 2.7.9.2). Genes: GCM10009021_18120 (A0A830GBS8)
  pyruvate + ATP + H2O = phosphoenolpyruvate + AMP + phosphate + 2 H(+) [RHEA:11364]
Member: glucose-6-phosphate isomerase (EC 5.3.1.9). Genes: pgi (GCM10009021_02310, A0A830G7M1)
  alpha-D-glucose 6-phosphate = beta-D-fructose 6-phosphate [RHEA:11816]
Member: triose-phosphate isomerase (EC 5.3.1.1). Genes: tpiA (GCM10009021_25950, A0A830GFC6)
  D-glyceraldehyde 3-phosphate = dihydroxyacetone phosphate [RHEA:18585]
Member: phosphoenolpyruvate carboxykinase (ATP) (EC 4.1.1.49). Genes: GCM10009021_08220 (A0A830G972)
  oxaloacetate + ATP = phosphoenolpyruvate + ADP + CO2 [RHEA:18617]
